Polypeptide chain elongation in Liquorilactobacillus uvarum DSM 19971

Class: Protein biosynthesis. Proteins placed by automatic annotation (unreviewed entries).

Other members. Genes: efp (FD20_GL001716, A0A0R1Q8H6), efp (FD20_GL000212, A0A0R1Q9F7)
